Aromatic Compound degradation in Corynebacterium lipophiloflavum DSM 44291
Subsystem of EMBL GEMs Corynebacterium lipophiloflavum DSM 44291, a genome-scale metabolic model of Corynebacterium lipophiloflavum DSM 44291. It holds 5 reactions and 1 gene.
The model file names no subsystems; reactions are grouped by the subsystem or pathway that their identifiers have in BiGG, VMH, KEGG or MetaCyc, so a group may be only a fragment of its pathway.

1. Benzoate CoA ligase (BCOALIG), EC 6.2.1.25
   ATP + Coenzyme A + 4 H+ + Benzoate -> AMP + Diphosphate + Benzoyl-CoA  (cytosol)
   Genes: WP_006839309.1

2. Benzoylsuccinyl-CoA thiolase (BSCT)
   Coenzyme A + 4 H+ + O-Succinylbenzoyl-CoA <-> Succinyl-CoA + Benzoyl-CoA  (cytosol)

3. Succinyl:benzoate CoA transferase (SUCBZT1)
   4 H+ + Succinyl-CoA + Benzoate <-> Succinate + Benzoyl-CoA  (cytosol)

4. Succinyl:4-hydroxybenzoate CoA transferase (SUCBZT2)
   4-Hydroxybenzoate + Succinyl-CoA <-> Succinate + 4 hydroxybenoyl CoA  (cytosol)

5. 4-hydroxybenzoate--coenzyme A ligase (BCOALIG2), EC 6.2.1.27
   4-Hydroxybenzoate + ATP + Coenzyme A -> AMP + Diphosphate + 4 hydroxybenoyl CoA  (cytosol)
   Genes: WP_006839309.1